Regulon: Do025480.1 targets (part 2 of 2)
Species: Dichanthelium oligosanthes
Database: PlantRegMap
Method: promoter scan with the factor's binding motif, no further support

Genes with the motif in their promoter, continued:
Do003673.1, Do003894.1, Do028336.1, Do011187.1, Do013807.1, Do028726.1, Do022898.1, Do025687.1, Do004060.1, Do027568.1, Do006711.1, Do022355.1, Do004219.1, Do015628.1, Do026680.1, Do024238.1, Do022295.1, Do006207.1, Do027410.1, Do029322.1, Do026516.1, Do013504.1, Do003473.1, Do016142.1, Do014637.1,
Do025233.1, Do029389.1, Do006906.1, Do021866.1, Do023851.1, Do006484.1, Do020636.1, Do019092.1, Do016288.1, Do005099.1, Do015344.1, Do003647.1, Do000249.1, Do017898.1, Do012799.1, Do028186.1, Do002183.1, Do005626.1, Do016575.1, Do027723.1, Do011265.1, Do017571.1, Do026513.1, Do002949.1, Do007686.1,
Do018743.1, Do011890.1, Do017976.1, Do004047.1, Do021553.1, Do016972.1, Do016848.1, Do022372.1, Do027912.1, Do010917.1, Do003212.1, Do029383.1, Do007652.1, Do026255.1, Do016498.1, Do025539.1, Do022536.1, Do015310.1, Do003777.1, Do018355.1, Do018742.1, Do010906.1, Do011670.1, Do017299.1, Do012811.1,
Do008820.1, Do006221.1, Do016674.1, Do019320.1, Do012747.1, Do029829.1, Do009158.1, Do017495.1, Do004619.1, Do004013.1, Do003394.1, Do009329.1, Do026169.1, Do000928.1, Do018859.1, Do023061.1, Do011100.1, Do002345.1, Do016344.1, Do000391.1, Do023673.1, Do022558.1, Do025770.1, Do026350.1, Do014007.1,
Do008796.1, Do023745.1, Do018214.1, Do020077.1, Do005459.1, Do006122.1, Do021004.1, Do018542.1, Do008758.1, Do026662.1, Do004300.1, Do005575.1, Do025765.1, Do011553.1, Do011835.1, Do008627.1, Do012467.1, Do014216.1, Do000565.1, Do000740.1, Do013693.1, Do013763.1, Do026633.1, Do027089.1, Do020727.1,
Do019580.1, Do009789.1, Do025528.1, Do028265.1, Do017705.1, Do006005.1, Do025757.1, Do022596.1, Do012669.1, Do001551.1, Do005077.1, Do019434.1, Do005920.1, Do002621.1, Do020770.1, Do028149.1, Do003214.1, Do016789.1, Do001583.1, Do017766.1, Do015830.1, Do014067.1, Do002012.1, Do028545.1, Do023863.1,
Do014315.1, Do005683.1, Do013701.1, Do025339.1, Do016147.1, Do001261.1, Do024256.1, Do011806.1, Do006066.1, Do004786.1, Do000477.1, Do026896.1, Do003721.1, Do001585.1, Do022266.1, Do019066.1, Do006659.1, Do015411.1, Do023314.1, Do009959.1, Do021726.1, Do025682.1, Do002784.1, Do021292.1, Do002620.1,
Do018027.1, Do012021.1, Do012523.1, Do001964.1, Do015855.1, Do005217.1, Do028905.1, Do013673.1, Do027857.1, Do018518.1, Do023242.1, Do022287.1, Do008614.1, Do007365.1, Do002466.1, Do018561.1, Do027404.1, Do021928.1, Do000269.1, Do016952.1, Do025986.1, Do022953.1, Do024310.1, Do024757.1, Do016402.1,
Do021887.1, Do028544.1, Do029156.1, Do000263.1, Do027017.1, Do001746.1, Do011226.1, Do019541.1, Do013309.1, Do027468.1, Do014475.1, Do024266.1, Do018637.1, Do002463.1, Do027463.1, Do028223.1, Do011091.1, Do010448.1, Do029055.1, Do027272.1, Do029642.1, Do008161.1, Do017297.1, Do016541.1, Do010401.1,
Do013591.1, Do009766.1, Do003861.1, Do017781.1, Do004692.1, Do027972.1, Do019637.1, Do006814.1, Do017452.1, Do029252.1, Do020925.1, Do013885.1, Do008405.1, Do010455.1, Do020897.1, Do004334.1, Do012830.1, Do000996.1, Do029407.1, Do022540.1, Do009259.1, Do007891.1, Do026734.1, Do012590.1, Do020033.1,
Do023183.1, Do008197.1, Do014555.1, Do015875.1, Do028732.1, Do003594.1, Do026416.1, Do013902.1, Do025061.1, Do012798.1, Do005395.1, Do029532.1, Do005114.1, Do021359.1, Do011507.1, Do002883.1, Do006038.1, Do019785.1, Do003759.1, Do015362.1, Do022326.1, Do018248.1, Do016907.1, Do026682.1, Do018759.1,
Do018940.1, Do009366.1, Do028971.1, Do011575.1, Do025823.1, Do016844.1, Do005164.1, Do016484.1, Do023201.1, Do020696.1, Do023850.1, Do008596.1, Do015013.1, Do010592.1, Do002613.1, Do011684.1, Do020539.1, Do003426.1, Do024938.1, Do014173.1, Do005971.1, Do021803.1, Do005602.1, Do002319.1, Do029611.1,
Do013927.1, Do013039.1, Do028651.1, Do020512.1, Do014120.1, Do003358.1, Do012431.1, Do021841.1, Do027884.1, Do022777.1, Do026709.1, Do007515.1, Do020155.1, Do029754.1, Do008973.1, Do001229.1, Do026793.1, Do000649.1, Do025355.1, Do017816.1, Do015697.1, Do026344.1, Do025093.1, Do002680.1, Do014242.1,
Do021233.1, Do025140.1, Do025026.1, Do018861.1, Do010166.1, Do015641.1, Do024906.1, Do024023.1, Do002798.1, Do010156.1, Do008265.1, Do024495.1, Do026776.1, Do026081.1, Do009597.1, Do023568.1, Do027393.1, Do008719.1, Do005714.1, Do010211.1, Do010185.1, Do004443.1, Do017229.1, Do002399.1, Do008124.1,
Do003593.1, Do024608.1, Do029167.1, Do016591.1, Do015840.1, Do010659.1, Do014899.1, Do013072.1, Do028001.1, Do012728.1, Do022461.1, Do006489.1, Do028590.1, Do020070.1, Do018672.1, Do026818.1, Do014175.1, Do027090.1, Do017348.1, Do024738.1, Do024485.1, Do011155.1, Do015977.1, Do009094.1, Do018605.1,
Do011442.1, Do006332.1, Do017975.1, Do008809.1, Do006225.1, Do017316.1, Do013429.1, Do016186.1, Do016933.1, Do008213.1, Do008921.1, Do010250.1, Do025097.1, Do002980.1, Do004507.1, Do000412.1, Do014294.1, Do010746.1, Do001728.1, Do000871.1, Do001448.1, Do026997.1, Do019671.1, Do000235.1, Do002856.1,
Do010535.1, Do019860.1, Do019488.1, Do002635.1, Do009009.1, Do011223.1, Do026315.1, Do023283.1, Do018981.1, Do006198.1, Do002982.1, Do012389.1, Do019032.1, Do007599.1, Do008429.1, Do009798.1, Do004502.1, Do013436.1, Do000340.1, Do012598.1, Do006155.1, Do030122.1, Do014187.1, Do026483.1, Do010243.1,
Do016755.1, Do016382.1, Do021062.1, Do001888.1, Do030101.1, Do017996.1, Do010719.1, Do017038.1, Do017184.1, Do002698.1, Do025300.1, Do002260.1, Do015468.1, Do015614.1, Do003618.1, Do009590.1, Do018918.1, Do025716.1, Do028696.1, Do009107.1, Do012843.1, Do020752.1, Do015748.1, Do011596.1, Do005991.1,
Do021346.1, Do002714.1, Do015428.1, Do016250.1, Do013439.1, Do025438.1, Do024176.1, Do002200.1, Do006995.1, Do014124.1, Do001937.1, Do024511.1, Do014335.1, Do014924.1, Do001051.1, Do015188.1, Do020907.1, Do023593.1, Do026717.1, Do000571.1, Do014185.1, Do027676.1, Do007766.1, Do017864.1, Do005089.1,
Do017055.1, Do003498.1, Do016137.1, Do027460.1, Do024068.1, Do019071.1, Do015256.1, Do014476.1, Do028135.1, Do001257.1, Do004735.1, Do012653.1, Do001514.1, Do014772.1, Do006001.1, Do009721.1, Do027616.1, Do010875.1, Do007519.1, Do028887.1, Do025019.1, Do009632.1, Do002377.1, Do003477.1, Do015632.1,
Do012847.1, Do029181.1, Do006087.1, Do009900.1, Do011926.1, Do020045.1, Do015333.1, Do026582.1, Do004181.1, Do004910.1, Do010947.1, Do016967.1, Do006475.1, Do021630.1, Do028461.1, Do022144.1, Do001782.1, Do014104.1, Do004107.1, Do002867.1, Do011370.1, Do010539.1, Do016305.1, Do002124.1, Do016166.1,
Do016262.1, Do007095.1, Do000535.1, Do018450.1, Do003168.1, Do014700.1, Do029267.1, Do025572.1, Do015667.1, Do015659.1, Do002213.1, Do010439.1, Do029690.1, Do011789.1, Do013944.1, Do022710.1, Do030009.1, Do024296.1, Do008525.1, Do016899.1, Do019553.1, Do004742.1, Do008857.1, Do017257.1, Do015376.1,
Do018795.1, Do023813.1, Do009550.1, Do017545.1, Do005881.1, Do025263.1, Do024240.1, Do001911.1, Do009047.1, Do024219.1, Do006941.1, Do023333.1, Do026519.1, Do002963.1, Do003116.1, Do005387.1, Do001502.1, Do007622.1, Do018333.1, Do012524.1, Do018928.1, Do004853.1, Do006509.1, Do019278.1, Do014660.1,
Do003584.1, Do020085.1, Do017726.1, Do023226.1, Do014697.1, Do003866.1, Do020044.1, Do010136.1, Do006177.1, Do010457.1, Do005643.1, Do010653.1, Do006356.1, Do009205.1, Do012284.1, Do005588.1, Do025346.1, Do023387.1, Do006439.1, Do027573.1, Do002575.1, Do005448.1, Do000077.1, Do002119.1, Do001951.1,
Do002228.1, Do011899.1, Do008459.1, Do006618.1, Do009628.1, Do013494.1, Do015942.1, Do021380.1, Do029627.1, Do006166.1, Do004975.1, Do013619.1, Do015593.1, Do007222.1, Do008420.1, Do006438.1, Do006611.1, Do010238.1, Do011436.1, Do019001.1, Do004594.1, Do020473.1, Do009411.1, Do018227.1, Do009626.1,
Do027414.1, Do026566.1, Do027343.1, Do011253.1, Do015204.1, Do007775.1, Do013272.1, Do008131.1, Do020507.1, Do013623.1, Do004733.1, Do000562.1, Do029541.1, Do018445.1, Do018609.1, Do003373.1, Do006774.1, Do022889.1, Do001098.1, Do025213.1, Do014806.1, Do022017.1, Do011643.1, Do020912.1, Do023906.1,
Do007429.1, Do012637.1, Do027773.1, Do012379.1, Do008718.1, Do025033.1, Do002376.1, Do022791.1, Do006900.1, Do000991.1, Do010257.1, Do020444.1, Do021234.1, Do026861.1, Do022388.1, Do006218.1, Do026274.1, Do003881.1, Do000859.1, Do003440.1, Do028637.1, Do006559.1, Do019330.1, Do009136.1, Do014981.1,
Do004582.1, Do025597.1, Do018664.1, Do000487.1, Do017699.1, Do000663.1, Do001980.1, Do020360.1, Do004976.1, Do027904.1, Do020763.1, Do024504.1, Do014710.1, Do014509.1, Do009993.1, Do025650.1, Do007208.1, Do007335.1, Do028605.1, Do005584.1, Do026627.1, Do025848.1, Do006379.1, Do023297.1, Do018218.1,
Do015934.1, Do016730.1, Do014624.1, Do017366.1, Do003173.1, Do018170.1, Do020258.1, Do015016.1, Do022730.1, Do000199.1, Do018988.1, Do026055.1, Do015991.1, Do012989.1, Do008363.1, Do017108.1, Do027173.1, Do000526.1, Do015347.1, Do002366.1, Do015880.1, Do002303.1, Do011988.1, Do026118.1, Do027533.1,
Do005011.1, Do017455.1, Do014832.1, Do007855.1, Do004745.1, Do002210.1, Do021447.1, Do004108.1, Do016598.1, Do013831.1, Do012614.1, Do011732.1, Do024639.1, Do025582.1, Do025836.1, Do027607.1, Do015477.1, Do026957.1, Do002695.1, Do012586.1, Do025796.1, Do005875.1, Do016877.1, Do002462.1, Do001130.1,
Do005155.1, Do013779.1, Do003451.1, Do013349.1, Do007991.1, Do005170.1, Do002831.1, Do003643.1, Do022566.1, Do010838.1, Do008010.1, Do006348.1, Do013488.1, Do020291.1, Do025423.1, Do011540.1, Do009059.1, Do002018.1, Do020953.1, Do016528.1, Do018260.1, Do001365.1, Do023181.1, Do004333.1, Do008103.1,
Do000749.1, Do001649.1, Do011094.1, Do006833.1, Do026241.1, Do009558.1, Do017539.1, Do024053.1, Do009271.1, Do004981.1, Do026584.1, Do005790.1, Do006358.1, Do003784.1, Do004455.1, Do021314.1, Do028669.1, Do001141.1, Do006969.1, Do015187.1, Do007780.1, Do021828.1, Do022615.1, Do018411.1, Do027117.1,
Do013317.1, Do019975.1, Do013395.1, Do012171.1, Do012008.1, Do022109.1, Do005034.1, Do017783.1, Do027968.1, Do011209.1, Do013811.1, Do023138.1, Do029944.1, Do024945.1, Do019324.1, Do004264.1, Do011530.1, Do014377.1, Do001843.1, Do014430.1, Do000236.1, Do017325.1, Do010634.1, Do007895.1, Do027036.1,
Do025850.1, Do006904.1, Do027060.1, Do003653.1, Do026621.1, Do004230.1, Do021696.1, Do017744.1, Do001896.1, Do018916.1, Do003711.1, Do005664.1, Do009115.1, Do023229.1, Do014177.1, Do007228.1, Do007504.1, Do001318.1, Do007409.1, Do010297.1, Do018452.1, Do014054.1, Do004304.1, Do027391.1, Do006704.1,
Do014718.1, Do023631.1, Do010073.1, Do023037.1, Do001483.1, Do004063.1, Do020807.1, Do028206.1, Do022197.1, Do003613.1, Do000609.1, Do004216.1, Do011247.1, Do014814.1, Do003458.1, Do001400.1, Do010465.1, Do015709.1, Do029184.1, Do028856.1, Do013416.1, Do024334.1, Do018203.1, Do022686.1, Do003288.1,
Do021799.1, Do015652.1, Do000804.1, Do010349.1, Do012954.1, Do001361.1, Do018492.1, Do008374.1, Do027622.1, Do000907.1, Do014807.1, Do029951.1, Do023224.1, Do009819.1, Do022771.1, Do018497.1, Do014359.1, Do015276.1, Do000530.1, Do018704.1, Do015861.1, Do015950.1, Do017603.1, Do002112.1, Do028372.1,
Do013787.1, Do013631.1, Do012083.1, Do013065.1, Do025115.1, Do022264.1, Do025421.1, Do003918.1, Do027938.1, Do002533.1, Do018528.1, Do003284.1, Do001986.1, Do007595.1, Do008014.1, Do002703.1, Do017911.1, Do025322.1, Do014573.1, Do021126.1, Do020115.1, Do016515.1, Do017594.1, Do011062.1, Do012072.1,
Do015698.1, Do002624.1, Do017422.1, Do021412.1, Do023409.1, Do006551.1, Do016714.1, Do027161.1, Do015515.1, Do007331.1, Do019056.1, Do020336.1, Do019210.1, Do020681.1, Do027206.1, Do028328.1, Do028642.1, Do016472.1, Do028182.1, Do014967.1, Do021488.1, Do028752.1, Do015144.1, Do004580.1, Do007872.1,
Do003010.1, Do024673.1, Do017205.1, Do020088.1, Do000589.1, Do029748.1, Do028122.1, Do020754.1, Do015611.1, Do018727.1, Do007984.1, Do013221.1, Do002779.1, Do001311.1, Do015592.1, Do000607.1, Do006628.1, Do006749.1, Do002045.1, Do021767.1, Do003238.1, Do002044.1, Do013306.1, Do014002.1, Do027339.1,
Do027727.1, Do012716.1, Do008153.1, Do001868.1, Do028578.1, Do007201.1, Do012924.1, Do007820.1, Do022012.1, Do020637.1, Do028175.1, Do023197.1, Do020550.1, Do014432.1, Do022101.1, Do020997.1, Do020441.1, Do013698.1, Do023177.1, Do001175.1, Do021087.1, Do012327.1, Do016825.1, Do006046.1, Do002581.1,
Do005008.1, Do013569.1, Do029257.1, Do019774.1, Do013858.1, Do008155.1, Do027496.1, Do022217.1, Do025290.1, Do026223.1, Do004595.1, Do022378.1, Do013005.1, Do007526.1, Do018172.1, Do004153.1, Do001610.1, Do020736.1, Do000695.1, Do011999.1, Do010701.1, Do001320.1, Do005221.1, Do026195.1, Do002155.1,
Do010214.1, Do016522.1, Do007887.1, Do009741.1, Do004765.1, Do024454.1, Do001007.1, Do023587.1, Do019476.1, Do011532.1, Do015510.1, Do003365.1, Do023619.1, Do009575.1, Do019132.1, Do002835.1, Do004235.1, Do004616.1, Do006107.1, Do002944.1, Do008839.1, Do023681.1, Do000094.1, Do014171.1, Do007745.1,
Do015299.1, Do009955.1, Do017041.1, Do028390.1, Do008238.1, Do004093.1, Do012772.1, Do000504.1, Do005174.1, Do014133.1, Do016372.1, Do020646.1, Do026220.1, Do004532.1, Do023908.1, Do015518.1, Do028147.1, Do025003.1, Do001459.1, Do026747.1, Do023797.1, Do024293.1, Do003548.1, Do029550.1, Do019533.1,
Do013517.1, Do004160.1, Do018721.1, Do004082.1, Do027632.1, Do028865.1, Do009765.1, Do004105.1, Do001305.1, Do002712.1, Do007727.1, Do026611.1, Do001835.1, Do007358.1, Do028004.1, Do001312.1, Do002836.1, Do029165.1, Do024697.1, Do016012.1, Do017116.1, Do015391.1, Do004631.1, Do015540.1, Do013919.1,
Do009531.1, Do028858.1, Do024524.1, Do024711.1, Do002692.1, Do004381.1, Do027872.1, Do015695.1, Do006276.1, Do019326.1, Do022812.1, Do003348.1, Do008847.1, Do023948.1, Do012497.1, Do022347.1, Do021912.1, Do010429.1, Do007252.1, Do025317.1, Do002755.1, Do021766.1, Do028267.1, Do023600.1, Do005819.1,
Do001236.1, Do027589.1, Do028346.1, Do022440.1, Do021058.1, Do021554.1, Do026821.1, Do017101.1, Do022145.1, Do015756.1, Do004979.1, Do029972.1, Do011042.1, Do007418.1, Do026723.1, Do002355.1, Do016610.1, Do027435.1, Do004180.1, Do012786.1, Do020064.1, Do029726.1, Do011402.1, Do001045.1, Do018232.1,
Do004864.1, Do010598.1, Do015388.1, Do024220.1, Do029867.1, Do022553.1, Do008202.1, Do010774.1, Do021325.1, Do018068.1, Do017440.1, Do002859.1, Do009727.1, Do007725.1, Do028254.1, Do018591.1, Do001468.1, Do001855.1, Do019430.1, Do023592.1, Do012713.1, Do025595.1, Do007804.1, Do003948.1, Do028926.1,
Do027457.1, Do008423.1, Do029152.1, Do027731.1, Do000192.1, Do011669.1, Do018133.1, Do022723.1, Do018219.1, Do019030.1, Do002206.1, Do003597.1, Do000131.1, Do001363.1, Do028526.1, Do001769.1, Do011947.1, Do017860.1, Do001740.1, Do020194.1, Do014332.1, Do013553.1, Do003047.1, Do012286.1, Do011221.1,
Do025371.1, Do021776.1, Do021018.1, Do001895.1, Do002960.1, Do006070.1, Do015341.1, Do001199.1, Do029382.1, Do007316.1, Do005850.1, Do007090.1, Do018173.1, Do009578.1, Do029594.1, Do003117.1, Do026508.1, Do027305.1, Do013155.1, Do020396.1, Do020028.1, Do010362.1, Do019519.1, Do012237.1, Do006131.1,
Do027832.1, Do009543.1, Do019302.1, Do018034.1, Do008267.1, Do027347.1, Do028280.1, Do023479.1, Do021222.1, Do015901.1, Do011788.1, Do006590.1, Do014474.1, Do006372.1, Do026590.1, Do024623.1, Do003081.1, Do004551.1, Do018690.1, Do023413.1, Do026304.1, Do024558.1, Do021311.1, Do021092.1, Do000195.1,
Do010502.1, Do027450.1, Do007744.1, Do022490.1, Do027507.1, Do005741.1, Do018951.1, Do010648.1, Do020888.1, Do001172.1, Do028305.1, Do017155.1, Do004861.1, Do003682.1, Do024712.1, Do013958.1, Do027079.1, Do001401.1, Do029338.1, Do003578.1, Do007168.1, Do004699.1, Do022961.1, Do012412.1, Do000582.1,
Do008380.1, Do012630.1, Do019583.1, Do000097.1, Do014699.1, Do011401.1, Do006473.1, Do012040.1, Do011560.1, Do001560.1, Do021609.1, Do000760.1, Do009598.1, Do017283.1, Do028472.1, Do005728.1, Do001056.1, Do008980.1, Do006010.1, Do029678.1, Do019648.1, Do029289.1, Do026464.1, Do026157.1, Do019328.1,
Do011751.1, Do010103.1, Do022834.1, Do022204.1, Do021787.1, Do017211.1, Do028088.1, Do004801.1, Do023762.1, Do003556.1, Do001590.1, Do015769.1, Do004456.1, Do014834.1, Do027869.1, Do028191.1, Do005574.1, Do013823.1, Do018907.1, Do007557.1, Do013990.1, Do006450.1, Do007426.1, Do021401.1, Do013271.1,
Do026532.1, Do004669.1, Do016818.1, Do002070.1, Do028089.1, Do000145.1, Do000071.1, Do002304.1, Do013815.1, Do026471.1, Do022082.1, Do030115.1, Do021692.1, Do017813.1, Do017259.1, Do006550.1, Do025714.1, Do004367.1, Do010316.1, Do004796.1, Do024822.1, Do016047.1, Do027456.1, Do015533.1, Do018156.1,
Do013903.1, Do019660.1, Do018437.1, Do007213.1, Do012449.1, Do028501.1, Do022103.1, Do013676.1, Do011492.1, Do009270.1, Do002887.1, Do002493.1, Do024904.1, Do025615.1, Do009644.1, Do006874.1, Do003792.1, Do001554.1, Do020271.1, Do027064.1, Do029572.1, Do028009.1, Do012499.1, Do020579.1, Do025759.1,
Do007970.1, Do007757.1, Do026903.1, Do006469.1, Do013888.1, Do020555.1, Do000368.1, Do014517.1, Do010393.1, Do015947.1, Do009592.1, Do004210.1, Do003157.1, Do019357.1, Do017552.1, Do009427.1, Do016953.1, Do012656.1, Do005245.1, Do012829.1, Do019313.1, Do014936.1, Do028552.1, Do016245.1, Do017973.1,
Do005698.1, Do025679.1, Do019050.1, Do003680.1, Do001648.1, Do013022.1, Do028612.1, Do021200.1, Do007826.1, Do024061.1, Do024844.1, Do008432.1, Do029448.1, Do004254.1, Do004317.1, Do022532.1, Do022003.1, Do017001.1, Do021263.1, Do002592.1, Do008050.1, Do027474.1, Do024768.1, Do003318.1, Do019253.1,
Do004099.1, Do027605.1, Do005354.1, Do002270.1, Do020403.1, Do022797.1, Do020910.1, Do001406.1, Do019509.1, Do012324.1, Do029001.1, Do009226.1, Do017853.1, Do023118.1, Do022279.1, Do014944.1, Do011640.1, Do019215.1, Do027748.1, Do017079.1, Do007072.1, Do022763.1, Do004970.1, Do027207.1, Do001621.1,
Do025096.1, Do003114.1, Do013627.1, Do012766.1, Do025175.1, Do028720.1, Do012485.1, Do019123.1, Do024670.1, Do015205.1, Do008726.1, Do004741.1, Do026606.1, Do009117.1, Do015272.1, Do022917.1, Do008198.1, Do004356.1, Do028661.1, Do030148.1, Do014867.1, Do002068.1, Do021522.1, Do029890.1, Do016333.1,
Do023196.1, Do019901.1, Do025633.1, Do024283.1, Do018830.1, Do016398.1, Do003123.1, Do015673.1, Do024221.1, Do023055.1, Do024218.1, Do008117.1, Do004677.1, Do023380.1, Do017477.1, Do024943.1, Do021228.1, Do025636.1, Do004464.1, Do004865.1, Do012330.1, Do009208.1, Do011394.1, Do012314.1, Do018165.1,
Do000658.1, Do018813.1, Do015546.1, Do023398.1, Do008603.1, Do029653.1, Do019009.1, Do006138.1, Do012692.1, Do008811.1, Do015150.1, Do024347.1, Do010017.1, Do000404.1, Do011923.1, Do019292.1, Do008057.1, Do016302.1, Do011371.1, Do017602.1, Do016424.1, Do005346.1, Do022691.1, Do028162.1, Do012978.1,
Do010105.1, Do027682.1, Do006497.1, Do017646.1, Do004316.1, Do004458.1, Do017271.1, Do016708.1, Do009732.1, Do029266.1, Do008251.1, Do027483.1, Do019793.1, Do006470.1, Do001974.1, Do028595.1, Do005900.1, Do010795.1, Do027759.1, Do008031.1, Do028083.1, Do014696.1, Do006583.1, Do027000.1, Do028567.1,
Do014963.1, Do010198.1, Do014935.1, Do001709.1, Do004492.1, Do023066.1, Do004441.1, Do018338.1, Do023466.1, Do005184.1, Do019159.1, Do003033.1, Do012824.1, Do025483.1, Do001687.1, Do015480.1, Do008557.1, Do026678.1, Do005549.1, Do008988.1, Do026881.1, Do004738.1, Do012250.1, Do006635.1, Do023584.1,
Do024234.1, Do026444.1, Do017512.1, Do013827.1, Do009482.1, Do012139.1, Do010796.1, Do005846.1, Do000803.1, Do005509.1, Do009553.1, Do013024.1, Do019342.1, Do017700.1, Do001390.1, Do009195.1, Do010392.1, Do001433.1, Do015006.1, Do007883.1, Do007699.1, Do013463.1, Do027116.1, Do002199.1, Do020978.1,
Do008987.1, Do018776.1, Do020305.1, Do001344.1, Do018204.1, Do029657.1, Do028220.1, Do005068.1, Do026785.1, Do024853.1, Do020515.1, Do023853.1, Do020851.1, Do003620.1, Do026258.1, Do024799.1, Do012462.1, Do005807.1, Do028118.1, Do007542.1, Do002016.1, Do024288.1, Do028489.1, Do001576.1, Do029500.1,
Do013683.1, Do017389.1, Do001686.1, Do021919.1, Do028546.1
